Fluorobenzoate degradation - Saccharolobus caldissimus
KEGG pathway scas00364
Organism: Saccharolobus caldissimus (Prokaryotes > Archaea > Thermoproteota > Saccharolobus)
Derived from the reference map by orthology, which does not show that the pathway is active here.
Only part of this genome's gene assignments is listed here.
Class: Metabolism > Xenobiotics biodegradation and metabolism

Reactions
  2-Bromomaleylacetate => 2-Maleylacetate. 2-Bromomaleylacetate + NADH + H+ <=> 2-Maleylacetate + NAD+ + Bromide (R07781, EC 1.3.1.32). Catalysed by maleylacetate reductase: SACC_17850.
  5-Fluoromuconolactone => 2-Maleylacetate. 5-Fluoromuconolactone + H2O <=> 2-Maleylacetate + Hydrofluoric acid (R08120, EC 3.1.1.45). Catalysed by carboxymethylenebutenolidase: SACC_12990.
  4-Fluoromuconolactone => 2-Maleylacetate. 4-Fluoromuconolactone + H2O <=> 2-Maleylacetate + Hydrofluoric acid (R08121, EC 3.1.1.45). Catalysed by carboxymethylenebutenolidase: SACC_12990.
